Siroheme biosynthesis in Sulfodiicoccus acidiphilus

Class: Porphyrin-containing compound metabolism. Proteins placed by automatic annotation (unreviewed entries).

Sub-pathway: sirohydrochlorin from precorrin-2
Step 1 of 1: precorrin-2 dehydrogenase (EC 1.3.1.76). Genes: HS1genome_0904 (A0A348B2W3)
  precorrin-2 + NAD(+) = sirohydrochlorin + NADH + 2 H(+) [RHEA:15613]
